Cell cycle organisation > DNA replication > preinitiation
Davidia involucrata, MapMan bin assignment (PLAZA 5.0)

Identifier: 13.2.1
Parent bin: Cell cycle organisation > DNA replication
Child terms with annotated genes: Cell cycle organisation > DNA replication > preinitiation > origin recognition complex (7); Cell cycle organisation > DNA replication > preinitiation > MCM replicative DNA helicase complex (12); Cell cycle organisation > DNA replication > preinitiation > helicase auxiliary factor (CDT1) (4); Cell cycle organisation > DNA replication > preinitiation > helicase loading factor (CDC6) (1); Cell cycle organisation > DNA replication > preinitiation > DNA topoisomerase (TOP1) (2); Cell cycle organisation > DNA replication > preinitiation > DNA topoisomerase (TOP2) (1); Cell cycle organisation > DNA replication > preinitiation > chromatin stabilizing factor (TSK) (2)

Cell cycle organisation > DNA replication > preinitiation > origin recognition complex (7):
Dinv29123 Dinv43827 Dinv16164 Dinv16637 Dinv39327 Dinv22185 Dinv04905

Cell cycle organisation > DNA replication > preinitiation > MCM replicative DNA helicase complex (12):
Dinv23478 Dinv26060 Dinv32196 Dinv33113 Dinv15895 Dinv06935 Dinv21784 Dinv21831 Dinv23299 Dinv07937 Dinv18416 Dinv32273

Cell cycle organisation > DNA replication > preinitiation > helicase auxiliary factor (CDT1) (4):
Dinv03503, Dinv03504, Dinv22417, Dinv34608

Cell cycle organisation > DNA replication > preinitiation > helicase loading factor (CDC6) (1):
- Dinv28627

Cell cycle organisation > DNA replication > preinitiation > DNA topoisomerase (TOP1) (2):
Dinv14748, Dinv39534

Cell cycle organisation > DNA replication > preinitiation > DNA topoisomerase (TOP2) (1):
Dinv43424

Cell cycle organisation > DNA replication > preinitiation > chromatin stabilizing factor (TSK) (2):
- Dinv05712
- Dinv24313
